Organism: Achromobacter anxifer. Proteins placed by automatic annotation (unreviewed entries).

Sub-pathway: GDP-L-fucose from GDP-alpha-D-mannose
Step 2 of 2: GDP-L-fucose synthase (EC 1.1.1.271). Genes: fcl_2 (LMG26858_05291, A0A6S7EUD7)
  GDP-beta-L-fucose + NADP(+) = GDP-4-dehydro-alpha-D-rhamnose + NADPH + H(+) [RHEA:18885]

Pathway: GDP-L-fucose biosynthesis via de novo pathway (nucleotide-sugar biosynthesis) in Achromobacter anxifer.
